Lipoprotein biosynthesis (N-acyl transfer) in Goekera deserti

Class: Protein modification. Proteins placed by automatic annotation (unreviewed entries).

Member: apolipoprotein N-acyltransferase (EC 2.3.1.269). Genes: lnt (G1H19_12100, A0A7K3WE85)
  N-terminal S-1,2-diacyl-sn-glyceryl-L-cysteinyl-[lipoprotein] + a glycerophospholipid = N-acyl-S-1,2-diacyl-sn-glyceryl-L-cysteinyl-[lipoprotein] + a 2-acyl-sn-glycero-3-phospholipid + H(+) [RHEA:48228]
